Organism: Mus musculus
Source: Rat Genome Database disease ontology annotations
Evidence codes: ISO sequence orthology

Genes annotated directly (1):
- Mettl23 (methyltransferase like 23): ISO from OMIM; ISO from ClinVar PMID:24501276

Disease: autosomal recessive intellectual developmental disorder 44
An autosomal recessive intellectual developmental disorder that has material basis in homozygous mutation in the METTL23 gene on chromosome 17q25.
Identifier: DOID:0081208
Synonyms: INTELLECTUAL DISABILITY, AUTOSOMAL RECESSIVE 44; mental retardation, autosomal recessive 44; METTL23-RELATED CONDITION; MRT44
Parent terms: is a autosomal recessive intellectual developmental disorder
